# Cyanoamino acid metabolism - Streptomyces hundungensis
KEGG pathway shun00460
Organism: Streptomyces hundungensis (Prokaryotes > Bacteria > Actinomycetota > Streptomyces)
Projected from a reference pathway through KEGG orthologs, so not all of it need apply to this organism.
Class: Metabolism > Metabolism of other amino acids

Reactions
* 3-Cyano-L-alanine => gamma-Glutamyl-beta-cyanoalanine. 3-Cyano-L-alanine + L-Glutamate <=> gamma-Glutamyl-beta-cyanoalanine + H2O (R03970, EC 2.3.2.2). Catalysed by gamma-glutamyltranspeptidase / glutathione hydrolase: ggt (DWB77_01645).
* 3-Aminopropiononitrile => gamma-Glutamyl-beta-aminopropiononitrile. 3-Aminopropiononitrile + L-Glutamate <=> gamma-Glutamyl-beta-aminopropiononitrile + H2O (R03971, EC 2.3.2.2). Catalysed by gamma-glutamyltranspeptidase / glutathione hydrolase: ggt.
* Dhurrin => (S)-4-Hydroxymandelonitrile. Dhurrin + H2O <=> (S)-4-Hydroxymandelonitrile + beta-D-Glucose (R10035, EC 3.2.1.21). Catalysed by beta-glucosidase: bglB_1 (DWB77_05300), bglB_2 (DWB77_06429), bglB_3 (DWB77_07003); beta-glucosidase: bglA_1 (DWB77_04291), DWB77_04888, bglA_2 (DWB77_06998).
* Glycine <=> L-Serine. 5,10-Methylenetetrahydrofolate + Glycine + H2O <=> Tetrahydrofolate + L-Serine (R00945, EC 2.1.2.1). Catalysed by glycine hydroxymethyltransferase: glyA_1 (DWB77_01201), glyA2 (DWB77_02429), glyA_2 (DWB77_02559), glyA_3 (DWB77_03072).
* Prunasin => Mandelonitrile. Prunasin + H2O <=> Mandelonitrile + D-Glucose (R02558, EC 3.2.1.21). Catalysed by beta-glucosidase: bglB_1, bglB_2, bglB_3; beta-glucosidase: bglA_1, DWB77_04888, bglA_2.
* Amygdalin => Prunasin. Prunasin + D-Glucose <=> Amygdalin + H2O (R02985, EC 3.2.1.21). Catalysed by beta-glucosidase: bglB_1, bglB_2, bglB_3; beta-glucosidase: bglA_1, DWB77_04888, bglA_2.
* Lotaustralin => (2R)-2-Hydroxy-2-methylbutanenitrile. Lotaustralin + H2O <=> (2R)-2-Hydroxy-2-methylbutanenitrile + beta-D-Glucose (R10039, EC 3.2.1.21). Catalysed by beta-glucosidase: bglB_1, bglB_2, bglB_3; beta-glucosidase: bglA_1, DWB77_04888, bglA_2.
* Linamarin => Acetone cyanohydrin. Linamarin + H2O <=> Acetone cyanohydrin + beta-D-Glucose (R10040, EC 3.2.1.21). Catalysed by beta-glucosidase: bglB_1, bglB_2, bglB_3; beta-glucosidase: bglA_1, DWB77_04888, bglA_2.
